Gluconeogenesis in Malassezia restricta CBS 7877

Class: Carbohydrate biosynthesis. Proteins placed by automatic annotation (unreviewed entries).

Member: triose-phosphate isomerase (EC 5.3.1.1). Genes: tpiA (DNF11_2972, A0A3G2S9B9)
  D-glyceraldehyde 3-phosphate = dihydroxyacetone phosphate [RHEA:18585]
Member: phosphoenolpyruvate carboxykinase (ATP) (EC 4.1.1.49). Genes: PCK1 (DNF11_0118, A0A3G2S1Q0)
  oxaloacetate + ATP = phosphoenolpyruvate + ADP + CO2 [RHEA:18617]
Member: pyruvate carboxylase (EC 6.4.1.1). Genes: pyc (DNF11_0375, A0A3G2S058)
  hydrogencarbonate + pyruvate + ATP = oxaloacetate + ADP + phosphate + H(+) [RHEA:20844]
